Lysine degradation II

Organism: Prunus persica
Source: Plant Reactome R-PPE-1119365

Inferred computationally, by protein orthology, from the curated rice pathway; names of forms and residue numbers follow that pathway's proteins.

Part of: Amino acid catabolism

Steps, following the curated links (steps without a link are placed after those that make their inputs):

1. NADPH + L-Lys + alpha-ketoglutarate-----> SACN + H2O + NADP+
Inputs: 2OG [mitochondrial matrix] + L-Lys [mitochondrial matrix] + NADPH [mitochondrial matrix]
Outputs: H2O + NADP+ [mitochondrial matrix] + SACN [mitochondrial matrix]
Enzyme or catalyst: LOC18769367 [mitochondrion], saccharopine dehydrogenase (NADP+, L-lysine-forming) activity (EC 1.5.1.8)
Where:
  2OG = 2-oxoglutarate(2-)
  L-Lys = L-lysinium(1+)
  SACN = L-saccharopinate(1-)

2. Saccharopine ---> 2-aminoadipate-6-semialdehyde
Inputs: H2O + SACN [plastid] + NAD+ [plastid stroma]
Outputs: 2-aminoadipate-6-semialdehyde [plastid] + L-Glu [plastid stroma] + NADH [plastid stroma]
Enzyme or catalyst: LOC18779441 [plastid], saccharopine dehydrogenase (NAD+, L-glutamate-forming) activity (EC 1.5.1.9)
Where:
  2-aminoadipate-6-semialdehyde = allysine
  L-Glu = L-glutamate(1-)

3. 2-aminoadipate-6-semialdehyde + NAD + H2O ---> alpha-aminoadipate + NADH
Inputs: H2O + 2-aminoadipate-6-semialdehyde [mitochondrial matrix] + NAD+ [mitochondrial matrix]
Outputs: alpha-aminoadipate [mitochondrial matrix] + NADH [mitochondrial matrix]
Enzyme or catalyst: LOC18770979 [mitochondrial matrix], L-aminoadipate-semialdehyde dehydrogenase [NAD(P)+] activity (EC 1.2.1.31)
Where:
  alpha-aminoadipate = 2-aminoadipic acid

4. 2-ketoadipate + lipoamide ---> S-glutaryldihydroliopamide + CO2
Inputs: 2-OA + LIPAM
Outputs: S-glutaryldihydrolipoamide + CO2
Takes place in: mitochondrial matrix
Enzyme or catalyst: Homologues of 2-oxoglutarate dehydrogenase E1 component, oxoglutarate dehydrogenase (succinyl-transferring) activity (EC 1.2.4.2)
Where:
  2-OA = 2-oxoadipate(2-)
  LIPAM = lipoamide
  S-glutaryldihydrolipoamide = S(8)-glutaryldihydrolipoamide
  Homologues of 2-oxoglutarate dehydrogenase E1 component = any of LOC18786835, LOC18784973
Followed by: step 5

5. S-glutaryldihydrolipoamide + succinyl-CoA ----> Glutaryl-CoA + S-succinyldihydrolipoamide
Inputs: S-glutaryldihydrolipoamide + SUCC-CoA
Outputs: S-succinyldihydrolipoamide + GL-CoA
Takes place in: mitochondrial matrix
Enzyme or catalyst: Homologues of 2-oxoglutarate dehydrogenase E2 component, dihydrolipoyllysine-residue succinyltransferase activity (EC 2.3.1.61)
Where:
  SUCC-CoA = succinyl-CoA(5-)
  S-succinyldihydrolipoamide = S(8)-succinyldihydrolipoamide
  GL-CoA = glutaryl-CoA(5-)
  Homologues of 2-oxoglutarate dehydrogenase E2 component = any of LOC18782593, LOC18780785

Participating genes (7): LOC18769367, LOC18770979, LOC18779441, LOC18780785, LOC18782593, LOC18784973, LOC18786835